Galactose metabolism - Corynebacterium genitalium
KEGG pathway cgp00052
Organism: Corynebacterium genitalium (Prokaryotes > Bacteria > Actinomycetota > Corynebacterium)
Genes are placed on KEGG's reference pathway by orthology. The organism may not use every step.
Class: Metabolism > Carbohydrate metabolism

Galactose degradation, Leloir pathway, galactose => alpha-D-glucose-1P (module M00632, complete in this genome)
Step 1: D-Galactose <=> alpha-D-Galactose (R10619, EC 5.1.3.3). Catalysed by aldose 1-epimerase: KBP53_01350.
Step 2: alpha-D-Galactose => alpha-D-Galactose 1-phosphate. ATP + alpha-D-Galactose <=> ADP + alpha-D-Galactose 1-phosphate (R01092, EC 2.7.1.6). Catalysed by galactokinase: galK (KBP53_01330), KBP53_08165.
Step 3: alpha-D-Galactose 1-phosphate + UDP-glucose <=> UDP-alpha-D-galactose + D-Glucose 1-phosphate. UDP-glucose + alpha-D-Galactose 1-phosphate <=> D-Glucose 1-phosphate + UDP-alpha-D-galactose (R00955, EC 2.7.7.12). Catalysed by UDPglucose--hexose-1-phosphate uridylyltransferase: galT (KBP53_01335).
Step 4: UDP-alpha-D-galactose <=> UDP-glucose. UDP-glucose <=> UDP-alpha-D-galactose (R00291, EC 5.1.3.2). Catalysed by UDP-glucose 4-epimerase: KBP53_05090, galE (KBP53_06875).

Further reactions
* UDP-alpha-D-galactose <=> UDP-alpha-D-galactofuranose (R00505, EC 5.4.99.9). Catalysed by UDP-galactopyranose mutase: glf (KBP53_10665).
* D-Tagatose 6-phosphate <=> D-Tagatose 1,6-bisphosphate. D-Tagatose 6-phosphate + ATP <=> D-Tagatose 1,6-bisphosphate + ADP (R03236, EC 2.7.1.11). Catalysed by ATP-dependent phosphofructokinase / diphosphate-dependent phosphofructokinase: KBP53_05085.
* alpha-D-Glucose <=> alpha-D-Glucose 6-phosphate. ATP + alpha-D-Glucose <=> ADP + alpha-D-Glucose 6-phosphate (R01786, EC 2.7.1.2). Catalysed by glucokinase: KBP53_07930.
* Sucrose => D-Glucose + D-Fructose. Sucrose + H2O <=> D-Fructose + D-Glucose (R00801, EC 3.2.1.26). Catalysed by beta-fructofuranosidase: KBP53_04485.
* Raffinose => Melibiose. Raffinose + H2O <=> Melibiose + D-Fructose (R02410, EC 3.2.1.26). Catalysed by beta-fructofuranosidase: KBP53_04485.
* Stachyose => D-Gal alpha 1->6D-Gal alpha 1->6D-Glucose. Stachyose + H2O <=> D-Gal alpha 1->6D-Gal alpha 1->6D-Glucose + D-Fructose (R03635, EC 3.2.1.26). Catalysed by beta-fructofuranosidase: KBP53_04485.
* D-Glucose 1-phosphate <=> UDP-glucose. UTP + D-Glucose 1-phosphate <=> Diphosphate + UDP-glucose (R00289, EC 2.7.7.9). Catalysed by UTP--glucose-1-phosphate uridylyltransferase: KBP53_03650.
* D-Glucose 1-phosphate <=> alpha-D-Glucose 6-phosphate (R00959, EC 5.4.2.2). Catalysed by phosphoglucomutase: pgm (KBP53_09355).

Modules complete in this genome
* Galactose degradation, Leloir pathway, galactose => alpha-D-glucose-1P (M00632)
* UDP-Gal biosynthesis, Gal => UDP-Gal (M00554)
* UDP-Galf biosynthesis, UDP-Glc => UDP-Galf (M01004)
